Organism: Triticum dicoccoides
Source: MapMan bin assignment (PLAZA 5.0)

Genes assigned to this bin (1):
- TRIDC1BG051680

MapMan bin: Multi-process regulation > calcium-dependent signalling > calcium sensor and kinase (CCaMK)
Identifier: 27.7.5
Parent bin: Multi-process regulation > calcium-dependent signalling
